L-histidine biosynthesis in Burkholderia diffusa

Class: Amino-acid biosynthesis. Proteins placed by automatic annotation (unreviewed entries).

Sub-pathway: L-histidine from 5-phospho-alpha-D-ribose 1-diphosphate
Step 1 of 9: ATP phosphoribosyltransferase (EC 2.4.2.17). Genes: hisG (BDI24065_02561, A0A6P2KFF6)
  1-(5-phospho-beta-D-ribosyl)-ATP + diphosphate = 5-phospho-alpha-D-ribose 1-diphosphate + ATP [RHEA:18473]
Step 2 of 9: phosphoribosyl-ATP diphosphatase (EC 3.6.1.31). Genes: hisE (BDI24065_02570, A0A6P2KDP0)
  1-(5-phospho-beta-D-ribosyl)-ATP + H2O = 1-(5-phospho-beta-D-ribosyl)-5'-AMP + diphosphate + H(+) [RHEA:22828]
Step 3 of 9: phosphoribosyl-AMP cyclohydrolase (EC 3.5.4.19); phosphoribosyl-ATP diphosphatase (EC 3.6.1.31). Genes: hisI (BDI24065_02569, A0A6P2KIR7)
  1-(5-phospho-beta-D-ribosyl)-5'-AMP + H2O = 1-(5-phospho-beta-D-ribosyl)-5-[(5-phospho-beta-D-ribosylamino)methylideneamino]imidazole-4-carboxamide [RHEA:20049]
  1-(5-phospho-beta-D-ribosyl)-ATP + H2O = 1-(5-phospho-beta-D-ribosyl)-5'-AMP + diphosphate + H(+) [RHEA:22828]
Step 4 of 9: 1-(5-phosphoribosyl)-5-[(5-phosphoribosylamino)methylideneamino]imidazole-4-carboxamide isomerase (EC 5.3.1.16). Genes: hisA (BDI24065_02567, A0A6P2KIN8)
  1-(5-phospho-beta-D-ribosyl)-5-[(5-phospho-beta-D-ribosylamino)methylideneamino]imidazole-4-carboxamide = 5-[(5-phospho-1-deoxy-D-ribulos-1-ylimino)methylamino]-1-(5-phospho-beta-D-ribosyl)imidazole-4-carboxamide [RHEA:15469]
Step 5 of 9: imidazole glycerol-phosphate synthase (EC 4.3.2.10). Genes: hisF (BDI24065_02568, A0A6P2KDJ8)
  5-[(5-phospho-1-deoxy-D-ribulos-1-ylimino)methylamino]-1-(5-phospho-beta-D-ribosyl)imidazole-4-carboxamide + L-glutamine = D-erythro-1-(imidazol-4-yl)glycerol 3-phosphate + 5-amino-1-(5-phospho-beta-D-ribosyl)imidazole-4-carboxamide + L-glutamate + H(+) [RHEA:24793]
Step 5 of 9: imidazole glycerol-phosphate synthase (EC 4.3.2.10); glutaminase (EC 3.5.1.2). Genes: hisH (BDI24065_02566, A0A6P2KIL8)
  5-[(5-phospho-1-deoxy-D-ribulos-1-ylimino)methylamino]-1-(5-phospho-beta-D-ribosyl)imidazole-4-carboxamide + L-glutamine = D-erythro-1-(imidazol-4-yl)glycerol 3-phosphate + 5-amino-1-(5-phospho-beta-D-ribosyl)imidazole-4-carboxamide + L-glutamate + H(+) [RHEA:24793]
  L-glutamine + H2O = L-glutamate + NH4(+) [RHEA:15889]
Step 6 of 9: imidazoleglycerol-phosphate dehydratase (EC 4.2.1.19). Genes: hisB (BDI24065_02564, A0A6P2KII2)
  D-erythro-1-(imidazol-4-yl)glycerol 3-phosphate = 3-(imidazol-4-yl)-2-oxopropyl phosphate + H2O [RHEA:11040]
Step 7 of 9: histidinol-phosphate transaminase (EC 2.6.1.9). Genes: hisC (BDI24065_00247, A0A6P2H0M1), hisC (BDI24065_02563, A0A6P2KD92)
  L-histidinol phosphate + 2-oxoglutarate = 3-(imidazol-4-yl)-2-oxopropyl phosphate + L-glutamate [RHEA:23744]
Step 9 of 9: histidinol dehydrogenase (EC 1.1.1.23). Genes: hisD (BDI24065_02562, A0A6P2KHZ5)
  L-histidinol + 2 NAD(+) + H2O = L-histidine + 2 NADH + 3 H(+) [RHEA:20641]

Not placed at a step:
Other members. Genes: hisZ (BDI24065_05034, A0A6P2P818)
